Pyrimidine degradation in Nonomuraea ATCC 55076

Genome GCF_002057455.1 (Actinomycetota); 7 of 7 orthologous groups present.

- SsuD, Pyrimidine monooxygenase RutA (COG2141; EC 1.14.99.46): BKM31_RS00820 (WP_080036305.1, 304 aa), BKM31_RS04215 (WP_080036865.1, 373 aa), BKM31_RS04595 (WP_080036926.1, 299 aa), BKM31_RS07105 (WP_080037395.1, 281 aa), BKM31_RS07525 (WP_080037465.1, 330 aa), BKM31_RS08155 (WP_080037567.1, 298 aa), BKM31_RS09615 (WP_080037820.1, 280 aa), BKM31_RS09960 (WP_080037881.1, 340 aa), BKM31_RS11015 (WP_080038064.1, 286 aa), BKM31_RS11405 (WP_080038130.1, 378 aa), BKM31_RS12265 (WP_080046674.1, 313 aa), BKM31_RS13245 (WP_186405149.1, 299 aa), BKM31_RS16610 (WP_080039022.1, 371 aa), BKM31_RS16615 (WP_080039023.1, 345 aa), BKM31_RS16620 (WP_080039024.1, 391 aa), BKM31_RS16625 (WP_080039025.1, 445 aa), BKM31_RS19585 (WP_080039510.1, 308 aa), BKM31_RS19775 (WP_080039541.1, 263 aa), BKM31_RS20170 (WP_080039613.1, 309 aa), BKM31_RS20810 (WP_080039720.1, 339 aa), BKM31_RS20830 (WP_080039724.1, 446 aa), BKM31_RS20835 (WP_080039725.1, 352 aa), BKM31_RS21200 (WP_080039792.1, 323 aa), BKM31_RS21765 (WP_186405113.1, 326 aa), BKM31_RS22395 (WP_080046883.1, 290 aa), BKM31_RS22865 (WP_080040075.1, 707 aa), BKM31_RS22965 (WP_080040093.1, 285 aa), BKM31_RS23025 (WP_080040105.1, 342 aa), BKM31_RS25330 (WP_230466348.1, 330 aa), BKM31_RS26980 (WP_080040826.1, 349 aa), BKM31_RS27035 (WP_080040835.1, 297 aa), BKM31_RS27340 (WP_230466385.1, 310 aa), BKM31_RS27395 (WP_080040896.1, 281 aa), BKM31_RS28525 (WP_080041078.1, 346 aa), BKM31_RS29925 (WP_080041314.1, 303 aa), BKM31_RS31135 (WP_080041513.1, 281 aa), BKM31_RS34475 (WP_080042109.1, 356 aa), BKM31_RS34895 (WP_080042181.1, 352 aa), BKM31_RS34985 (WP_080042198.1, 276 aa), BKM31_RS35050 (WP_080042210.1, 299 aa), BKM31_RS35180 (WP_080042234.1, 268 aa), BKM31_RS35185 (WP_080042235.1, 415 aa), BKM31_RS35190 (WP_080042236.1, 290 aa), BKM31_RS35480 (WP_155128428.1, 288 aa), BKM31_RS37155 (WP_080042567.1, 310 aa), BKM31_RS39265 (WP_230465587.1, 279 aa), BKM31_RS41685 (WP_080043355.1, 282 aa), BKM31_RS41920 (WP_080043399.1, 304 aa), BKM31_RS44940 (WP_080043915.1, 327 aa), BKM31_RS46780 (WP_230465708.1, 313 aa), BKM31_RS46865 (WP_080044244.1, 325 aa), BKM31_RS47245 (WP_230465718.1, 421 aa), BKM31_RS48595 (WP_230465739.1, 280 aa), BKM31_RS54800 (WP_080045660.1, 317 aa), BKM31_RS56665 (WP_080045976.1, 210 aa), BKM31_RS57135 (WP_080046058.1, 333 aa), BKM31_RS58085 (WP_080046208.1, 260 aa), BKM31_RS58415 (WP_080046261.1, 322 aa), BKM31_RS64195 (WP_080038255.1, 258 aa)
- PncA, Ureidoacrylate amidohydrolase (COG1335; EC 3.5.1.110): BKM31_RS09445 (WP_080037788.1, 209 aa), BKM31_RS12875 (WP_080046693.1, 208 aa), BKM31_RS30165 (WP_080041354.1, 211 aa), BKM31_RS31245 (WP_080041532.1, 182 aa), BKM31_RS34930 (WP_155128414.1, 197 aa), BKM31_RS36460 (WP_080042448.1, 189 aa), BKM31_RS58440 (WP_080047636.1, 200 aa)
- RidA, Enamine deaminase RidA (COG0251; EC 3.5.99.10): BKM31_RS04330 (WP_230465987.1, 386 aa), BKM31_RS12465 (WP_080038304.1, 131 aa), BKM31_RS14625 (WP_080038666.1, 210 aa), BKM31_RS16930 (WP_080039081.1, 134 aa), BKM31_RS25805 (WP_080040584.1, 129 aa), BKM31_RS28190 (WP_080041026.1, 136 aa), BKM31_RS38010 (WP_222107734.1, 121 aa), BKM31_RS38245 (WP_080042741.1, 126 aa), BKM31_RS43970 (WP_186404575.1, 153 aa), BKM31_RS47705 (WP_080044386.1, 145 aa), BKM31_RS50965 (WP_080045020.1, 130 aa), BKM31_RS54930 (WP_080045680.1, 139 aa)
- NfnB, Malonic semialdehyde reductase (COG0778; EC 1.1.1.298): BKM31_RS05980 (WP_080037166.1, 211 aa), BKM31_RS09165 (WP_080037740.1, 215 aa), BKM31_RS18540 (WP_080039345.1, 324 aa), BKM31_RS18935 (WP_080039402.1, 317 aa), BKM31_RS22490 (WP_080040008.1, 180 aa), BKM31_RS35450 (WP_080042279.1, 224 aa), BKM31_RS39100 (WP_080042884.1, 435 aa), BKM31_RS64215 (WP_268966953.1, 256 aa)
- YdfG, 3-hydroxy acid dehydrogenase (COG4221; 1.1.1.298;EC 1.1.1.381): BKM31_RS02040 (WP_080036514.1, 246 aa), BKM31_RS03320 (WP_080036720.1, 219 aa), BKM31_RS06245 (WP_080037213.1, 224 aa), BKM31_RS08490 (WP_080037627.1, 268 aa), BKM31_RS10170 (WP_080037917.1, 298 aa), BKM31_RS15355 (WP_080038781.1, 271 aa), BKM31_RS21775 (WP_080039883.1, 283 aa), BKM31_RS29835 (WP_080041299.1, 209 aa), BKM31_RS32550 (WP_080041779.1, 241 aa), BKM31_RS40520 (WP_186404629.1, 273 aa), BKM31_RS41610 (WP_080043342.1, 247 aa), BKM31_RS42705 (WP_080043526.1, 232 aa), BKM31_RS43790 (WP_080043717.1, 218 aa), BKM31_RS51150 (WP_080045055.1, 243 aa), BKM31_RS53640 (WP_080045468.1, 253 aa), BKM31_RS55300 (WP_080045741.1, 250 aa), BKM31_RS62710 (WP_230466503.1, 2367 aa), BKM31_RS63880 (WP_230465825.1, 57 aa), BKM31_RS64660 (WP_268966905.1, 44 aa)
- RutF, NADH-flavin reductase (COG1853; EC 1.5.1.42): BKM31_RS10825 (WP_222107203.1, 207 aa), BKM31_RS11380 (WP_080046652.1, 175 aa), BKM31_RS16630 (WP_080039026.1, 171 aa), BKM31_RS22545 (WP_080040018.1, 225 aa), BKM31_RS34570 (WP_080042123.1, 173 aa), BKM31_RS52200 (WP_230465795.1, 164 aa), BKM31_RS53380 (WP_155129145.1, 161 aa)
- UraA, Xanthine/uracil permease (COG2233): BKM31_RS01510 (WP_222107518.1, 435 aa), BKM31_RS01515 (WP_080036420.1, 471 aa)
